Organism: Capsicum annuum
Source: MapMan bin assignment (PLAZA 5.0)

Genes assigned to this bin (4):
CAN.G942.6, CAN.G354.35, CAN.G719.7, CAN.G622.2

MapMan bin: External stimuli response > pathogen > pattern-triggered immunity (PTI) network > bacterial elicitor response > protein kinase (PCRK)
Identifier: 26.9.1.1.3
Parent bin: External stimuli response > pathogen > pattern-triggered immunity (PTI) network > bacterial elicitor response
